Organism: Oryza sativa ssp. indica
Source: MapMan bin assignment (PLAZA 5.0)

Genes assigned to this bin (1):
- OsR498G1221069500.01

MapMan bin: Coenzyme metabolism > thiamine pyrophosphate biosynthesis > hydroxymethylpyrimidine diphosphate biosynthesis > bifunctional hydroxymethylpyrimidine kinase and thiamine-phosphate diphosphorylase (Th1)
Identifier: 7.2.1.2
Parent bin: Coenzyme metabolism > thiamine pyrophosphate biosynthesis > hydroxymethylpyrimidine diphosphate biosynthesis
